AGORA2 Lactobacillus salivarius ERR2221301: Phenylalanine metabolism
Organism: Lactobacillus salivarius ERR2221301
9 reactions and 3 genes.
Reactions are grouped by the subsystem they have in other AGORA2 strains.

1. 3-deoxy-D-arabino-heptulosonate 7-phosphate synthetase (DDPA), EC 4.1.2.15
   D-Erythrose 4-phosphate + H2O + Phosphoenolpyruvate → 2-Dehydro-3-deoxy-D-arabino-heptonate 7-phosphate + phosphate  (cytoplasm)

2. 3-dehydroquinate synthase (DHQS), EC 4.2.3.4
   2-Dehydro-3-deoxy-D-arabino-heptonate 7-phosphate → 3-Dehydroquinate + phosphate  (cytoplasm)

3. 3-dehydroquinate dehydratase, irreversible (DHQTi), EC 4.2.1.10
   3-Dehydroquinate → 3-Dehydroshikimate + H2O  (cytoplasm)
   Genes: ERR2221301.contigs.RAST.CDS.849

4. shikimate dehydrogenase (SHK3Dr), EC 1.1.1.25
   3-Dehydroshikimate + H+ + NADPH ⇌ NADP+ + Shikimate  (cytoplasm)
   Genes: ERR2221301.contigs.RAST.CDS.850

5. shikimate kinase (SHKK), EC 2.7.1.71
   ATP + Shikimate → ADP + H+ + Shikimate 5-phosphate  (cytoplasm)

6. 3-phosphoshikimate 1-carboxyvinyltransferase (PSCVT), EC 2.5.1.19
   Phosphoenolpyruvate + Shikimate 5-phosphate ⇌ 5-O-(1-Carboxyvinyl)-3-phosphoshikimate + phosphate  (cytoplasm)

7. chorismate synthase (CHORS), EC 4.2.3.5
   5-O-(1-Carboxyvinyl)-3-phosphoshikimate → chorismate + phosphate  (cytoplasm)

8. L-arogenate:2-oxoglutarate aminotransferase (LARGNAT), EC 2.6.1.57
   L-Arogenate + Oxaloacetate ⇌ L-aspartate + Prephenate  (cytoplasm)
   Genes: ERR2221301.contigs.RAST.CDS.1195

9. Phenylalanine Transaminase (PHETA1), EC 2.6.1.1, 2.6.1.42, 2.6.1.5, 2.6.1.57, 2.6.1.58, 2.6.1.9
   2-Oxoglutarate + L-phenylalanine ⇌ L-glutamate + keto-phenylpyruvate  (cytoplasm)
   Genes: ERR2221301.contigs.RAST.CDS.1195

Genes: ERR2221301.contigs.RAST.CDS.849, ERR2221301.contigs.RAST.CDS.1195, ERR2221301.contigs.RAST.CDS.850